Pathway: Carbon fixation in photosynthetic organisms - Agrilutibacter terrestris
KEGG pathway lsx00710
Organism: Agrilutibacter terrestris (Prokaryotes > Bacteria > other Gammaproteobacteria > Agrilutibacter)
Projected from a reference pathway through KEGG orthologs, so not all of it need apply to this organism.
Class: Metabolism > Energy metabolism

CAM (Crassulacean acid metabolism), dark (module M00168, complete in this genome):
Step 1: Phosphoenolpyruvate + CO2 => Oxaloacetate. Orthophosphate + Oxaloacetate <=> H2O + Phosphoenolpyruvate + CO2 (R00345, EC 4.1.1.31). Catalysed by phosphoenolpyruvate carboxylase: ppc (H8B22_06115).
Step 2: Oxaloacetate => (S)-Malate. (S)-Malate + NAD+ <=> Oxaloacetate + NADH + H+ (R00342, EC 1.1.1.37). Catalysed by malate dehydrogenase: H8B22_10590.

Reductive pentose phosphate cycle (Calvin cycle) (module M00165, partly present):
Step 1: CO2 + D-Ribulose 1,5-bisphosphate => 3-Phospho-D-glycerate. Reaction R00024. No gene is listed for this step.
Step 2: 3-Phospho-D-glycerate => 3-Phospho-D-glyceroyl phosphate. ATP + 3-Phospho-D-glycerate <=> ADP + 3-Phospho-D-glyceroyl phosphate (R01512, EC 2.7.2.3). Catalysed by phosphoglycerate kinase: H8B22_09740.
Step 3: 3-Phospho-D-glyceroyl phosphate => D-Glyceraldehyde 3-phosphate. D-Glyceraldehyde 3-phosphate + Orthophosphate + NAD+ <=> 3-Phospho-D-glyceroyl phosphate + NADH + H+ (R01061, EC 1.2.1.12). Catalysed by glyceraldehyde 3-phosphate dehydrogenase (phosphorylating): gap (H8B22_09725).
Step 4: D-Glyceraldehyde 3-phosphate <=> Glycerone phosphate (R01015, EC 5.3.1.1). Catalysed by triosephosphate isomerase (TIM): H8B22_13020.
Step 5: D-Glyceraldehyde 3-phosphate + Glycerone phosphate => D-Fructose 1,6-bisphosphate. D-Fructose 1,6-bisphosphate <=> Glycerone phosphate + D-Glyceraldehyde 3-phosphate (R01068, EC 4.1.2.13). Catalysed by fructose-bisphosphate aldolase, class I: H8B22_09760.
Step 6: D-Fructose 1,6-bisphosphate => D-Fructose 6-phosphate. D-Fructose 1,6-bisphosphate + H2O <=> D-Fructose 6-phosphate + Orthophosphate (R00762, EC 3.1.3.11). Catalysed by fructose-1,6-bisphosphatase I: H8B22_07340.
Step 7: D-Fructose 6-phosphate + D-Glyceraldehyde 3-phosphate <=> D-Erythrose 4-phosphate + D-Xylulose 5-phosphate (R01067, EC 2.2.1.1). Catalysed by transketolase: tkt (H8B22_09685).
Step 8: D-Erythrose 4-phosphate + Glycerone phosphate => Sedoheptulose 1,7-bisphosphate. Sedoheptulose 1,7-bisphosphate <=> Glycerone phosphate + D-Erythrose 4-phosphate (R01829, EC 4.1.2.13). Catalysed by fructose-bisphosphate aldolase, class I: H8B22_09760.
Step 9: From the product of step 7: D-Erythrose 4-phosphate + D-Fructose 6-phosphate => Sedoheptulose 7-phosphate + D-Glyceraldehyde 3-phosphate. Sedoheptulose 7-phosphate + D-Glyceraldehyde 3-phosphate <=> D-Erythrose 4-phosphate + D-Fructose 6-phosphate (R08575, EC 2.2.1.2). Catalysed by transaldolase: tal (H8B22_08745).
Step 10: From the product of step 8: Sedoheptulose 1,7-bisphosphate => Sedoheptulose 7-phosphate. Reaction R01845. No gene is listed for this step.
Step 11: Sedoheptulose 7-phosphate + D-Glyceraldehyde 3-phosphate <=> D-Ribose 5-phosphate + D-Xylulose 5-phosphate (R01641, EC 2.2.1.1). Catalysed by transketolase: tkt.
Step 12: D-Ribose 5-phosphate <=> D-Ribulose 5-phosphate (R01056, EC 5.3.1.6). Catalysed by ribose 5-phosphate isomerase A: rpiA (H8B22_04655).
Step 13: From the product of step 11: D-Xylulose 5-phosphate => D-Ribulose 5-phosphate. D-Ribulose 5-phosphate <=> D-Xylulose 5-phosphate (R01529, EC 5.1.3.1). Catalysed by ribulose-phosphate 3-epimerase: H8B22_04360.
Step 14: D-Ribulose 5-phosphate => D-Ribulose 1,5-bisphosphate. Reaction R01523. No gene is listed for this step.

Further reactions:
* (S)-Malate <=> Pyruvate + CO2. (S)-Malate + NADP+ <=> Pyruvate + CO2 + NADPH + H+ (R00216, EC 1.1.1.40). Catalysed by malate dehydrogenase (oxaloacetate-decarboxylating)(NADP+): H8B22_05920.

Modules complete in this genome:
* CAM (Crassulacean acid metabolism), dark (M00168)
